Fatty acid biosynthesis - Sphingobacterium zhuxiongii
KEGG pathway sphe00061
Organism: Sphingobacterium zhuxiongii (Prokaryotes > Bacteria > Bacteroidota > Sphingobacterium)
Genes are placed on KEGG's reference pathway by orthology. The organism may not use every step.
Class: Metabolism > Lipid metabolism

Fatty acid biosynthesis, elongation (module M00083, complete in this genome):
(1) Acetyl-[acyl-carrier protein] + Malonyl-[acyl-carrier protein] => Acetoacetyl-[acp]. Acetyl-[acyl-carrier protein] + Malonyl-[acyl-carrier protein] <=> Acetoacetyl-[acp] + CO2 + Acyl-carrier protein (R04355, EC 2.3.1.179, 2.3.1.41). Catalysed by 3-oxoacyl-[acyl-carrier-protein] synthase I: GFH32_06115, GFH32_06140; 3-oxoacyl-[acyl-carrier-protein] synthase II: GFH32_06100, fabF (GFH32_15350).
(2) Acetoacetyl-[acp] <=> (3R)-3-Hydroxybutanoyl-[acyl-carrier protein]. (3R)-3-Hydroxybutanoyl-[acyl-carrier protein] + NADP+ <=> Acetoacetyl-[acp] + NADPH + H+ (R04533, EC 1.1.1.100). Catalysed by 3-oxoacyl-[acyl-carrier protein] reductase: fabG (GFH32_06145), fabG (GFH32_06765), GFH32_07690, GFH32_08555.
(3) (3R)-3-Hydroxybutanoyl-[acyl-carrier protein] <=> But-2-enoyl-[acyl-carrier protein]. (3R)-3-Hydroxybutanoyl-[acyl-carrier protein] <=> But-2-enoyl-[acyl-carrier protein] + H2O (R04428, EC 4.2.1.59). Catalysed by 3-hydroxyacyl-[acyl-carrier-protein] dehydratase: GFH32_06080; UDP-3-O-[3-hydroxymyristoyl] N-acetylglucosamine deacetylase / 3-hydroxyacyl-[acyl-carrier-protein] dehydratase: GFH32_16115.
(4) But-2-enoyl-[acyl-carrier protein] <=> Butyryl-[acp]. Butyryl-[acp] + NAD+ <=> But-2-enoyl-[acyl-carrier protein] + NADH + H+ (R04429, EC 1.3.1.9). Catalysed by enoyl-[acyl-carrier protein] reductase / trans-2-enoyl-CoA reductase (NAD+): fabV (GFH32_07715).
(5) Butyryl-[acp] + Malonyl-[acyl-carrier protein] => 3-Oxohexanoyl-[acp]. Butyryl-[acp] + Malonyl-[acyl-carrier protein] <=> 3-Oxohexanoyl-[acp] + CO2 + Acyl-carrier protein (R04952, EC 2.3.1.179, 2.3.1.41). Catalysed by 3-oxoacyl-[acyl-carrier-protein] synthase I: GFH32_06115, GFH32_06140; 3-oxoacyl-[acyl-carrier-protein] synthase II: GFH32_06100, fabF.
(6) 3-Oxohexanoyl-[acp] <=> (3R)-3-Hydroxyhexanoyl-[acyl-carrier protein]. (3R)-3-Hydroxyhexanoyl-[acyl-carrier protein] + NADP+ <=> 3-Oxohexanoyl-[acp] + NADPH + H+ (R04953, EC 1.1.1.100). Catalysed by 3-oxoacyl-[acyl-carrier protein] reductase: fabG, GFH32_07690, GFH32_08555.
(7) (3R)-3-Hydroxyhexanoyl-[acyl-carrier protein] <=> trans-Hex-2-enoyl-[acp]. (3R)-3-Hydroxyhexanoyl-[acyl-carrier protein] <=> trans-Hex-2-enoyl-[acp] + H2O (R04954, EC 4.2.1.59). Catalysed by 3-hydroxyacyl-[acyl-carrier-protein] dehydratase: GFH32_06080; UDP-3-O-[3-hydroxymyristoyl] N-acetylglucosamine deacetylase / 3-hydroxyacyl-[acyl-carrier-protein] dehydratase: GFH32_16115.
(8) trans-Hex-2-enoyl-[acp] <=> Hexanoyl-[acp]. Hexanoyl-[acp] + NAD+ <=> trans-Hex-2-enoyl-[acp] + NADH + H+ (R04955, EC 1.3.1.9). Catalysed by enoyl-[acyl-carrier protein] reductase / trans-2-enoyl-CoA reductase (NAD+): fabV.
(9) Hexanoyl-[acp] + Malonyl-[acyl-carrier protein] => 3-Oxooctanoyl-[acp]. Hexanoyl-[acp] + Malonyl-[acyl-carrier protein] <=> 3-Oxooctanoyl-[acp] + CO2 + Acyl-carrier protein (R04957, EC 2.3.1.179, 2.3.1.41). Catalysed by 3-oxoacyl-[acyl-carrier-protein] synthase I: GFH32_06115, GFH32_06140; 3-oxoacyl-[acyl-carrier-protein] synthase II: GFH32_06100, fabF.
(10) 3-Oxooctanoyl-[acp] <=> (3R)-3-Hydroxyoctanoyl-[acyl-carrier protein]. (3R)-3-Hydroxyoctanoyl-[acyl-carrier protein] + NADP+ <=> 3-Oxooctanoyl-[acp] + NADPH + H+ (R04536, EC 1.1.1.100). Catalysed by 3-oxoacyl-[acyl-carrier protein] reductase: fabG, GFH32_07690, GFH32_08555.
(11) (3R)-3-Hydroxyoctanoyl-[acyl-carrier protein] <=> trans-Oct-2-enoyl-[acp]. (3R)-3-Hydroxyoctanoyl-[acyl-carrier protein] <=> trans-Oct-2-enoyl-[acp] + H2O (R04537, EC 4.2.1.59). Catalysed by 3-hydroxyacyl-[acyl-carrier-protein] dehydratase: GFH32_06080; UDP-3-O-[3-hydroxymyristoyl] N-acetylglucosamine deacetylase / 3-hydroxyacyl-[acyl-carrier-protein] dehydratase: GFH32_16115.
(12) trans-Oct-2-enoyl-[acp] <=> Octanoyl-[acp]. Octanoyl-[acp] + NAD+ <=> trans-Oct-2-enoyl-[acp] + NADH + H+ (R04958, EC 1.3.1.9). Catalysed by enoyl-[acyl-carrier protein] reductase / trans-2-enoyl-CoA reductase (NAD+): fabV.
(13) Octanoyl-[acp] + Malonyl-[acyl-carrier protein] => 3-Oxodecanoyl-[acp]. Octanoyl-[acp] + Malonyl-[acyl-carrier protein] <=> 3-Oxodecanoyl-[acp] + CO2 + Acyl-carrier protein (R04960, EC 2.3.1.179, 2.3.1.41). Catalysed by 3-oxoacyl-[acyl-carrier-protein] synthase I: GFH32_06115, GFH32_06140; 3-oxoacyl-[acyl-carrier-protein] synthase II: GFH32_06100, fabF.
(14) 3-Oxodecanoyl-[acp] <=> (3R)-3-Hydroxydecanoyl-[acyl-carrier protein]. (3R)-3-Hydroxydecanoyl-[acyl-carrier protein] + NADP+ <=> 3-Oxodecanoyl-[acp] + NADPH (R04534, EC 1.1.1.100). Catalysed by 3-oxoacyl-[acyl-carrier protein] reductase: fabG, GFH32_07690, GFH32_08555.
(15) (3R)-3-Hydroxydecanoyl-[acyl-carrier protein] <=> trans-Dec-2-enoyl-[acp]. (3R)-3-Hydroxydecanoyl-[acyl-carrier protein] <=> trans-Dec-2-enoyl-[acp] + H2O (R04535, EC 4.2.1.59). Catalysed by 3-hydroxyacyl-[acyl-carrier-protein] dehydratase: GFH32_06080; UDP-3-O-[3-hydroxymyristoyl] N-acetylglucosamine deacetylase / 3-hydroxyacyl-[acyl-carrier-protein] dehydratase: GFH32_16115.
(16) trans-Dec-2-enoyl-[acp] <=> Decanoyl-[acp]. Decanoyl-[acp] + NAD+ <=> trans-Dec-2-enoyl-[acp] + NADH + H+ (R04961, EC 1.3.1.9). Catalysed by enoyl-[acyl-carrier protein] reductase / trans-2-enoyl-CoA reductase (NAD+): fabV.
(17) Decanoyl-[acp] + Malonyl-[acyl-carrier protein] => 3-Oxododecanoyl-[acp]. Decanoyl-[acp] + Malonyl-[acyl-carrier protein] <=> 3-Oxododecanoyl-[acp] + CO2 + Acyl-carrier protein (R04963, EC 2.3.1.179, 2.3.1.41). Catalysed by 3-oxoacyl-[acyl-carrier-protein] synthase I: GFH32_06115, GFH32_06140; 3-oxoacyl-[acyl-carrier-protein] synthase II: GFH32_06100, fabF.
(18) 3-Oxododecanoyl-[acp] <=> (3R)-3-Hydroxydodecanoyl-[acyl-carrier protein]. (3R)-3-Hydroxydodecanoyl-[acyl-carrier protein] + NADP+ <=> 3-Oxododecanoyl-[acp] + NADPH + H+ (R04964, EC 1.1.1.100). Catalysed by 3-oxoacyl-[acyl-carrier protein] reductase: fabG, GFH32_07690, GFH32_08555.
(19) (3R)-3-Hydroxydodecanoyl-[acyl-carrier protein] <=> trans-Dodec-2-enoyl-[acp]. (3R)-3-Hydroxydodecanoyl-[acyl-carrier protein] <=> trans-Dodec-2-enoyl-[acp] + H2O (R04965, EC 4.2.1.59). Catalysed by 3-hydroxyacyl-[acyl-carrier-protein] dehydratase: GFH32_06080; UDP-3-O-[3-hydroxymyristoyl] N-acetylglucosamine deacetylase / 3-hydroxyacyl-[acyl-carrier-protein] dehydratase: GFH32_16115.
(20) trans-Dodec-2-enoyl-[acp] <=> Dodecanoyl-[acyl-carrier protein]. Dodecanoyl-[acyl-carrier protein] + NAD+ <=> trans-Dodec-2-enoyl-[acp] + NADH + H+ (R04724, EC 1.3.1.9). Catalysed by enoyl-[acyl-carrier protein] reductase / trans-2-enoyl-CoA reductase (NAD+): fabV.
(21) Dodecanoyl-[acyl-carrier protein] + Malonyl-[acyl-carrier protein] => 3-Oxotetradecanoyl-[acp]. Dodecanoyl-[acyl-carrier protein] + Malonyl-[acyl-carrier protein] <=> 3-Oxotetradecanoyl-[acp] + CO2 + Acyl-carrier protein (R04726, EC 2.3.1.179, 2.3.1.41). Catalysed by 3-oxoacyl-[acyl-carrier-protein] synthase I: GFH32_06115, GFH32_06140; 3-oxoacyl-[acyl-carrier-protein] synthase II: GFH32_06100, fabF.
(22) 3-Oxotetradecanoyl-[acp] <=> (3R)-3-Hydroxytetradecanoyl-[acyl-carrier protein]. (3R)-3-Hydroxytetradecanoyl-[acyl-carrier protein] + NADP+ <=> 3-Oxotetradecanoyl-[acp] + NADPH + H+ (R04566, EC 1.1.1.100). Catalysed by 3-oxoacyl-[acyl-carrier protein] reductase: fabG, GFH32_07690, GFH32_08555.
(23) (3R)-3-Hydroxytetradecanoyl-[acyl-carrier protein] <=> trans-Tetradec-2-enoyl-[acp]. (3R)-3-Hydroxytetradecanoyl-[acyl-carrier protein] <=> trans-Tetradec-2-enoyl-[acp] + H2O (R04568, EC 4.2.1.59). Catalysed by 3-hydroxyacyl-[acyl-carrier-protein] dehydratase: GFH32_06080; UDP-3-O-[3-hydroxymyristoyl] N-acetylglucosamine deacetylase / 3-hydroxyacyl-[acyl-carrier-protein] dehydratase: GFH32_16115.
(24) trans-Tetradec-2-enoyl-[acp] <=> Tetradecanoyl-[acp]. Tetradecanoyl-[acp] + NAD+ <=> trans-Tetradec-2-enoyl-[acp] + NADH + H+ (R04966, EC 1.3.1.9). Catalysed by enoyl-[acyl-carrier protein] reductase / trans-2-enoyl-CoA reductase (NAD+): fabV.
(25) Tetradecanoyl-[acp] + Malonyl-[acyl-carrier protein] => 3-Oxohexadecanoyl-[acp]. Tetradecanoyl-[acp] + Malonyl-[acyl-carrier protein] <=> 3-Oxohexadecanoyl-[acp] + CO2 + Acyl-carrier protein (R04968, EC 2.3.1.179, 2.3.1.41). Catalysed by 3-oxoacyl-[acyl-carrier-protein] synthase I: GFH32_06115, GFH32_06140; 3-oxoacyl-[acyl-carrier-protein] synthase II: GFH32_06100, fabF.
(26) 3-Oxohexadecanoyl-[acp] <=> (3R)-3-Hydroxypalmitoyl-[acyl-carrier protein]. (3R)-3-Hydroxypalmitoyl-[acyl-carrier protein] + NADP+ <=> 3-Oxohexadecanoyl-[acp] + NADPH + H+ (R04543, EC 1.1.1.100). Catalysed by 3-oxoacyl-[acyl-carrier protein] reductase: fabG, GFH32_07690, GFH32_08555.
(27) (3R)-3-Hydroxypalmitoyl-[acyl-carrier protein] <=> trans-Hexadec-2-enoyl-[acp]. (3R)-3-Hydroxypalmitoyl-[acyl-carrier protein] <=> trans-Hexadec-2-enoyl-[acp] + H2O (R04544, EC 4.2.1.59). Catalysed by 3-hydroxyacyl-[acyl-carrier-protein] dehydratase: GFH32_06080; UDP-3-O-[3-hydroxymyristoyl] N-acetylglucosamine deacetylase / 3-hydroxyacyl-[acyl-carrier-protein] dehydratase: GFH32_16115.
(28) trans-Hexadec-2-enoyl-[acp] <=> Hexadecanoyl-[acp]. Hexadecanoyl-[acp] + NAD+ <=> trans-Hexadec-2-enoyl-[acp] + NADH + H+ (R04969, EC 1.3.1.9). Catalysed by enoyl-[acyl-carrier protein] reductase / trans-2-enoyl-CoA reductase (NAD+): fabV.

Fatty acid biosynthesis, initiation (module M00082, complete in this genome):
(1) Acetyl-CoA <=> Malonyl-CoA. ATP + Acetyl-CoA + HCO3- <=> ADP + Orthophosphate + Malonyl-CoA (R00742, EC 6.4.1.2). Catalysed by acetyl-CoA carboxylase, biotin carboxylase subunit: accC (GFH32_03440); acetyl-CoA carboxylase carboxyl transferase subunit alpha: GFH32_10375; acetyl-CoA carboxylase carboxyl transferase subunit beta: GFH32_02435; acetyl-CoA carboxylase biotin carboxyl carrier protein: accB (GFH32_03445).
(2) Malonyl-CoA => Malonyl-[acyl-carrier protein]. Malonyl-CoA + Acyl-carrier protein <=> CoA + Malonyl-[acyl-carrier protein] (R01626, EC 2.3.1.39). Catalysed by [acyl-carrier-protein] S-malonyltransferase: fabD (GFH32_17535).
(3) From the substrate of step 1: Acetyl-CoA => Acetyl-[acyl-carrier protein]. Reaction R01624. No gene is listed for this step.
(4) Acetyl-[acyl-carrier protein] + Malonyl-[acyl-carrier protein] => Acetoacetyl-[acp]. Reaction R04355 (GFH32_06115, GFH32_06140, GFH32_06100, fabF), as in step 1 of module M00083.
  Alternative to steps 3-4: Acetyl-CoA + Malonyl-[acyl-carrier protein] => Acetoacetyl-[acp]. Acetyl-CoA + Malonyl-[acyl-carrier protein] <=> Acetoacetyl-[acp] + CoA + CO2 (R10707, EC 2.3.1.180). Catalysed by 3-oxoacyl-[acyl-carrier-protein] synthase III: fabH (GFH32_03450), GFH32_08645, GFH32_09590, fabH (GFH32_14295).

Further reactions:
  Hexadecanoic acid => Palmitoyl-CoA. ATP + Hexadecanoic acid + CoA <=> AMP + Palmitoyl-CoA + Diphosphate (R01280, EC 6.2.1.3). Catalysed by long-chain-fatty-acid---CoA ligase: GFH32_11355, GFH32_13020.
  Acyl-[acyl-carrier protein] + Malonyl-[acyl-carrier protein] => 3-Oxoacyl-[acyl-carrier protein]. Acyl-[acyl-carrier protein] + Malonyl-[acyl-carrier protein] <=> 3-Oxoacyl-[acyl-carrier protein] + CO2 + Acyl-carrier protein (R02768, EC 2.3.1.179, 2.3.1.41). Catalysed by 3-oxoacyl-[acyl-carrier-protein] synthase I: GFH32_06115, GFH32_06140; 3-oxoacyl-[acyl-carrier-protein] synthase II: GFH32_06100, fabF.
  3-Oxoacyl-[acyl-carrier protein] <=> (3R)-3-Hydroxyacyl-[acyl-carrier protein]. (3R)-3-Hydroxyacyl-[acyl-carrier protein] + NADP+ <=> 3-Oxoacyl-[acyl-carrier protein] + NADPH + H+ (R02767, EC 1.1.1.100). Catalysed by 3-oxoacyl-[acyl-carrier protein] reductase: fabG, GFH32_07690, GFH32_08555.
  (3R)-3-Hydroxyacyl-[acyl-carrier protein] <=> trans-2,3-Dehydroacyl-[acyl-carrier protein]. (3R)-3-Hydroxyacyl-[acyl-carrier protein] <=> trans-2,3-Dehydroacyl-[acyl-carrier protein] + H2O (R10208, EC 4.2.1.59). Catalysed by 3-hydroxyacyl-[acyl-carrier-protein] dehydratase: GFH32_06080; UDP-3-O-[3-hydroxymyristoyl] N-acetylglucosamine deacetylase / 3-hydroxyacyl-[acyl-carrier-protein] dehydratase: GFH32_16115.
  trans-2,3-Dehydroacyl-[acyl-carrier protein] <=> Acyl-[acyl-carrier protein]. Acyl-[acyl-carrier protein] + NAD+ <=> trans-2,3-Dehydroacyl-[acyl-carrier protein] + NADH + H+ (R01403, EC 1.3.1.9). Catalysed by enoyl-[acyl-carrier protein] reductase / trans-2-enoyl-CoA reductase (NAD+): fabV.
  Hexadecanoyl-[acp] + Malonyl-[acyl-carrier protein] => 3-Oxostearoyl-[acp]. Hexadecanoyl-[acp] + Malonyl-[acyl-carrier protein] <=> 3-Oxostearoyl-[acp] + Acyl-carrier protein + CO2 (R07762, EC 2.3.1.179, 2.3.1.41). Catalysed by 3-oxoacyl-[acyl-carrier-protein] synthase I: GFH32_06115, GFH32_06140; 3-oxoacyl-[acyl-carrier-protein] synthase II: GFH32_06100, fabF.
  3-Oxostearoyl-[acp] <=> (3R)-3-Hydroxyoctadecanoyl-[acyl-carrier protein]. 3-Oxostearoyl-[acp] + NADPH + H+ <=> (3R)-3-Hydroxyoctadecanoyl-[acyl-carrier protein] + NADP+ (R07763, EC 1.1.1.100). Catalysed by 3-oxoacyl-[acyl-carrier protein] reductase: fabG, GFH32_07690, GFH32_08555.
  (3R)-3-Hydroxyoctadecanoyl-[acyl-carrier protein] <=> (2E)-Octadecenoyl-[acp]. (3R)-3-Hydroxyoctadecanoyl-[acyl-carrier protein] <=> (2E)-Octadecenoyl-[acp] + H2O (R07764, EC 2.3.1.-, 4.2.1.-). Catalysed by 3-hydroxyacyl-[acyl-carrier-protein] dehydratase: GFH32_06080.
  Octadecanoyl-[acyl-carrier protein] => Oleoyl-[acyl-carrier protein]. Octadecanoyl-[acyl-carrier protein] + 2 Reduced ferredoxin + Oxygen + 2 H+ <=> Oleoyl-[acyl-carrier protein] + 2 Oxidized ferredoxin + 2 H2O (R03370, EC 1.14.19.2). Catalysed by acyl-[acyl-carrier protein] desaturase: GFH32_04950.
  Hexadecanoyl-[acp] => Hexadecenoyl-[acyl-carrier protein]. Hexadecanoyl-[acp] + 2 Reduced ferredoxin + Oxygen + 2 H+ <=> Hexadecenoyl-[acyl-carrier protein] + 2 Oxidized ferredoxin + 2 H2O (R08161, EC 1.14.19.2). Catalysed by acyl-[acyl-carrier protein] desaturase: GFH32_04950.
  Long-chain fatty acid => Long-chain acyl-CoA. ATP + Long-chain fatty acid + CoA <=> AMP + Diphosphate + Long-chain acyl-CoA (R00390, EC 6.2.1.3). Catalysed by long-chain-fatty-acid---CoA ligase: GFH32_11355, GFH32_13020.

Other genes on the map:
  GFH32_06105: acyl carrier protein [K02078]
  GFH32_06135: acyl carrier protein [K02078]
  GFH32_15355: acyl carrier protein [K02078]

Compounds on the reference map, across all species:
Acetyl-CoA; Malonyl-CoA; Palmitoyl-CoA; Acyl-[acyl-carrier protein]; Acyl-carrier protein; Hexadecanoic acid; Malonate; Long-chain fatty acid; 3-Oxoacyl-[acyl-carrier protein]; trans-2,3-Dehydroacyl-[acyl-carrier protein]; (9Z)-Octadecenoic acid; Oleoyl-[acyl-carrier protein]; Malonyl-[acyl-carrier protein]; (3R)-3-Hydroxyacyl-[acyl-carrier protein]; Octadecanoic acid; Decanoic acid; Dodecanoic acid; Long-chain acyl-CoA; Acetyl-[acyl-carrier protein]; Octadecanoyl-[acyl-carrier protein]; cis-Dec-3-enoyl-[acp]; But-2-enoyl-[acyl-carrier protein]; (3R)-3-Hydroxybutanoyl-[acyl-carrier protein]; (3R)-3-Hydroxydecanoyl-[acyl-carrier protein]; (3R)-3-Hydroxyoctanoyl-[acyl-carrier protein]; (3R)-3-Hydroxypalmitoyl-[acyl-carrier protein]; (3R)-3-Hydroxytetradecanoyl-[acyl-carrier protein]; Dodecanoyl-[acyl-carrier protein]; Acetoacetyl-[acp]; Butyryl-[acp]; 3-Oxohexanoyl-[acp]; (3R)-3-Hydroxyhexanoyl-[acyl-carrier protein]; trans-Hex-2-enoyl-[acp]; Hexanoyl-[acp]; 3-Oxooctanoyl-[acp]; trans-Oct-2-enoyl-[acp]; Octanoyl-[acp]; 3-Oxodecanoyl-[acp]; trans-Dec-2-enoyl-[acp]; Decanoyl-[acp]; 3-Oxododecanoyl-[acp]; (3R)-3-Hydroxydodecanoyl-[acyl-carrier protein]; trans-Dodec-2-enoyl-[acp]; 3-Oxotetradecanoyl-[acp]; trans-Tetradec-2-enoyl-[acp]; Tetradecanoyl-[acp]; 3-Oxohexadecanoyl-[acp]; trans-Hexadec-2-enoyl-[acp]; Hexadecanoyl-[acp]; Octanoic acid; Tetradecanoic acid; (9Z)-Hexadecenoic acid; 3-Oxostearoyl-[acp]; (3R)-3-Hydroxyoctadecanoyl-[acyl-carrier protein]; (2E)-Octadecenoyl-[acp]; Hexadecenoyl-[acyl-carrier protein]; Long-chain acyl-[acyl-carrier protein]; n-7 Unsaturated acyl-[acyl-carrier protein]

Modules complete in this genome:
  beta-Oxidation, acyl-CoA synthesis (M00086)
  Fatty acid biosynthesis, initiation (M00082)
  Fatty acid biosynthesis, elongation (M00083)

Related pathways:
  Citrate cycle (TCA cycle); Fatty acid degradation; Mycolic acid biosynthesis; beta-Alanine metabolism; Glycerolipid metabolism; Glycerophospholipid metabolism; Pyruvate metabolism; Lipoic acid metabolism
